# Nitrogen metabolism - Sulfuriroseicoccus oceanibius
KEGG pathway soa00910
Organism: Sulfuriroseicoccus oceanibius (Prokaryotes > Bacteria > Verrucomicrobiota > Sulfuriroseicoccus)
Projected from a reference pathway through KEGG orthologs, so not all of it need apply to this organism.
Class: Metabolism > Energy metabolism

The biological process of the nitrogen cycle is a complex interplay among different microorganisms catalyzing different reactions, where nitrogen is found in various oxidation states ranging from +5 in nitrate to -3 in ammonia. The core nitrogen cycle involves four reduction pathways and two oxidation pathways. Nitrogen fixation is the process of reducing atmospheric molecular nitrogen to ammonia, a biologically useful reduced form incorporated into amino acids and other vital compounds. The ability of fixing atmospheric nitrogen by the nitrogenase enzyme complex is present in restricted prokaryotes (diazotrophs). The other reduction pathways are assimilatory nitrate reduction and dissimilatory nitrate reduction both for conversion to ammonia, and denitrification. Denitrification is a respiration in which nitrate or nitrite is reduced as a terminal electron acceptor under low oxygen or anoxic conditions, producing gaseous nitrogen compounds (N2, NO and N2O) to the atmosphere. The two oxidation pathways are nitrification and anaerobic ammonium oxidation (anammox). Nitrification is the oxidation of ammonia (NH3) with oxygen into nitrite followed by the oxidation of nitrite into nitrate. The first step is performed by ammonia-oxidizing microorganisms (e.g., Nitrosomonas and Nitrosococcus) and the second step by nitrite-oxidizing microorganisms (e.g., Nitrobacter). Anammox is a biochemical process of oxidizing ammonium (NH4+) into dinitrogen gas (N2) using nitrite as an electron acceptor. It occurs in the anammoxosome, a membrane bound compartment inside the cytoplasm, of anammox bacteria (e.g., Planctomycetes).

Dissimilatory nitrate reduction, nitrate => ammonia (module M00530, partly present)
(1) Nitrate => Nitrite. Nitrite + Acceptor + H2O <=> Nitrate + Reduced acceptor (R00798, EC 1.7.99.-). Catalysed by nitrate reductase (cytochrome): G3M56_013415; nitrate reductase (cytochrome), electron transfer subunit: G3M56_013420. Alternatively: 2 Ferrocytochrome + Nitrate <=> 2 Ferricytochrome + Nitrite + H2O (R03071, EC 1.9.6.1). Catalysed by nitrate reductase (cytochrome): G3M56_013415.
(2) Nitrite => Ammonia. Reaction R00787 or R05712. No gene is listed for this step.

Further reactions
* Ammonia => L-Glutamine. ATP + L-Glutamate + Ammonia <=> ADP + Orthophosphate + L-Glutamine (R00253, EC 6.3.1.2). Catalysed by glutamine synthetase: G3M56_009720.
* L-Glutamine => L-Glutamate. 2 L-Glutamate + 2 Oxidized ferredoxin <=> L-Glutamine + 2-Oxoglutarate + 2 Reduced ferredoxin + 2 H+ (R00021, EC 1.4.7.1). Catalysed by glutamate synthase (ferredoxin): gltB (G3M56_005025).
* L-Glutamate <=> Ammonia. L-Glutamate + NAD+ + H2O <=> 2-Oxoglutarate + Ammonia + NADH + H+ (R00243, EC 1.4.1.3). Catalysed by glutamate dehydrogenase (NAD(P)+): G3M56_000805.
* L-Glutamate <=> Ammonia. L-Glutamate + NADP+ + H2O <=> 2-Oxoglutarate + Ammonia + NADPH + H+ (R00248, EC 1.4.1.3, 1.4.1.4). Catalysed by glutamate dehydrogenase (NAD(P)+): G3M56_000805; glutamate dehydrogenase (NADP+): G3M56_001765.
* CO2 => HCO3-. HCO3- + H+ <=> CO2 + H2O (R10092, EC 4.2.1.1). Catalysed by carbonic anhydrase: can (G3M56_006860); carbonic anhydrase: G3M56_001540.
